Pag.A09G001158.1.v3.1
Organism: Populus alba x Populus glandulosa

Receptors in cell-cell communication lists:
1. Pag.A01G004503.1.v3.1: listed by PlantPhoneDB; from orthologs
2. Pag.A01G004503.3.v3.1: listed by PlantPhoneDB; from orthologs
3. Pag.A05G000556.1.v3.1: listed by PlantPhoneDB; from orthologs
4. Pag.A05G001455.1.v3.1: listed by PlantPhoneDB; from orthologs
5. Pag.A13G000071.1.v3.1: listed by PlantPhoneDB; from orthologs
6. Pag.A17G000030.1.v3.1: listed by PlantPhoneDB; from orthologs
7. Pag.B01G002485.4.v3.1: listed by PlantPhoneDB; from orthologs
8. Pag.B01G002485.5.v3.1: listed by PlantPhoneDB; from orthologs
9. Pag.B01G004278.1.v3.1: listed by PlantPhoneDB; from orthologs
10. Pag.B01G004717.3.v3.1: listed by PlantPhoneDB; from orthologs
11. Pag.B01G004717.4.v3.1: listed by PlantPhoneDB; from orthologs
12. Pag.B04G000805.1.v3.1: listed by PlantPhoneDB; from orthologs
13. Pag.B05G000556.1.v3.1: listed by PlantPhoneDB; from orthologs
14. Pag.B05G001461.1.v3.1: listed by PlantPhoneDB; from orthologs
15. Pag.B13G000457.1.v3.1: listed by PlantPhoneDB; from orthologs
16. Pag.B16G000061.1.v3.1: listed by PlantPhoneDB; from orthologs